Organism: Micromonas commoda
Source: MapMan bin assignment (PLAZA 5.0)

Genes assigned to this bin (2):
- MCO07G040
- MCO11G703

MapMan bin: Lipid metabolism > phytosterol biosynthesis > plant sterol pathway > sterol C-24 methyltransferase
Identifier: 5.5.1.1
Parent bin: Lipid metabolism > phytosterol biosynthesis > plant sterol pathway
